Riboflavin/FAD biosynthesis in Sodalis glossinidius morsitans

Genome GCF_000010085.1 (Gammaproteobacteria); 7 of 12 orthologous groups present.

- ribA, GTP cyclohydrolase II (COG0807; EC 3.5.4.25): SGP1_RS12385 (WP_011411230.1, 199 aa)
  GTP + 4 H2O = 2,5-diamino-6-hydroxy-4-(5-phosphoribosylamino)-pyrimidine + formate + 2 phosphate + 3 H(+)
- RibD1, Diaminohydroxyphosphoribosylaminopyrimidine deaminase (COG0117; EC 3.5.4.26): SGP1_RS05655 (WP_011410404.1, 375 aa)
  2,5-diamino-6-hydroxy-4-(5-phosphoribosylamino)-pyrimidine + H2O + H(+) = 5-amino-6-(5-phospho-D-ribosylamino)uracil + NH4(+)
- RibD2, 5-amino-6-(5-phosphoribosylamino)uracil reductase (COG1985; EC 1.1.1.193): SGP1_RS05655 (WP_011410404.1, 375 aa)
  5-amino-6-(5-phospho-D-ribitylamino)uracil + NADP(+) = 5-amino-6-(5-phospho-D-ribosylamino)uracil + NADPH + H(+)
- RibB, 3,4-dihydroxy-2-butanone 4-phosphate synthase (COG0108; EC 4.1.99.12): SGP1_RS02460 (WP_011410126.1, 217 aa)
  D-ribulose 5-phosphate = (2S)-2-hydroxy-3-oxobutyl phosphate + formate + H(+)
- RibE, 6,7-dimethyl-8-ribityllumazine synthase (COG0054; EC 2.5.1.78): SGP1_RS05660 (WP_011410405.1, 156 aa)
  (2S)-2-hydroxy-3-oxobutyl phosphate + 5-amino-6-(D-ribitylamino)uracil = 6,7-dimethyl-8-(1-D-ribityl)lumazine + phosphate + 2 H2O + H(+)
- RibC, Riboflavin synthase (COG0307; EC 2.5.1.9): SGP1_RS12765 (WP_011411259.1, 205 aa)
  2 6,7-dimethyl-8-(1-D-ribityl)lumazine + H(+) = 5-amino-6-(D-ribitylamino)uracil + riboflavin
- RibF1, FAD synthase (COG0196; EC 2.7.7.2): SGP1_RS03815 (WP_011410276.1, 312 aa)
  FMN + ATP + H(+) = FAD + diphosphate
Not found in this genome: gch3 (COG2429), ArfB (COG1402), RibCA (COG1731), RifK (COG1339), RibL (COG0615)
